A KEGG organism pathway
Organism: Taeniopygia guttata (zebra finch) (Eukaryotes > Animals > Birds > Passeriformes)
Derived from the reference map by orthology, which does not show that the pathway is active here.

## Interactions and regulation (reference wiring, genes placed by orthology)
L-Glutamate is linked to GRM1/GRM5, GRM2 group (GRM2, GRM3, GRM4, GRM7, GRM8, 115492167 [GRM6]), GRIN3A group (GRIN3A, GRIN3B, GRIN1, GRIN2A, GRIN2B, GRIN2C, GRIN2D), GRIA1 group (GRIA1, GRIA2, GRIA3, GRIA4), GRIK1 group (GRIK1, GRIK2, GRIK3, GRIK4) and SLC1A1 group (SLC1A1, SLC1A2, SLC1A3, SLC1A6, SLC1A7, 100231934 [SLC1A7]) (relation type not given).
GRM1/GRM5 activates GNAQ/116806898 [GNAQ] and GNAS.
GNAQ/116806898 [GNAQ] activates PLCB1/PLCB4/PLCB2.
PLCB1/PLCB4/PLCB2 is linked to PRKCA/PRKCB via Diacylglycerol.
GNAS activates ADCY1 group (ADCY1, ADCY2, ADCY5, ADCY6, ADCY7, ADCY8, ADCY9).
ADCY1 group is linked to PRKACB via 3',5'-Cyclic AMP.
GRM2 group activates GNB5 group (GNB5, GNAI1, GNAI2, GNAI3, GNAO1, GNB1, GNB3, GNG3, GNG4, GNG5, GNG7, GNG10, GNGT2, GNG13, GNG12, GNB4, 100226809 [GNG11]).
GNB5 group inhibits ADCY2 group (ADCY1, ADCY2, ADCY5, ADCY6, ADCY7, ADCY8, ADCY9, GABRR3, GABRR1, GABRR2).
Calcium cation/Sodium cation is linked to GRIN3A group (relation type not given).
Sodium cation is linked to GRIA1 group (relation type not given).
L-Adrenaline/L-Noradrenaline is linked to ADRA1D/ADRA1B/ADRA1A, ADRB1/ADRB2, ADRA2A/ADRA2C/101232953 [ADRA2C] and SLC6A2 (relation type not given).
ADRA1D/ADRA1B/ADRA1A activates GNA11/GNAQ/116806898 [GNAQ].
GNA11/GNAQ/116806898 [GNAQ] activates PLCB1/PLCB4/PLCB2.
ADRA2A/ADRA2C/101232953 [ADRA2C] activates GNB5 group.
GNB5 group inhibits ADCY1 group.
ADRB1/ADRB2 activates GNAS.
L-Adrenaline/L-Noradrenaline is linked to SLC18A2 (relation type not given).
Sodium cation/Calcium cation is linked to GRIK1 group (relation type not given).
L-Glutamate is linked to SLC17A8/SLC17A7/SLC17A6 (relation type not given).
Histamine is linked to HRH1, HRH2/115494816 [HRH2] and HRH3 group (HRH3, 100223101 [HRH3], 100223445 [HRH3], 100226706 [HRH3]) (relation type not given).
HRH3 group activates GNB5 group.
HRH2/115494816 [HRH2] activates GNAS.
HRH1 activates GNA11/GNAQ/116806898 [GNAQ].
Histamine is linked to SLC18A2 (relation type not given).
4-Aminobutanoate is linked to GABBR2, GABRR3 group (GABRR3, GABRR1, GABRR2, GABRA3, GABRA6, GABRA5, GABRA2, GABRA4, GABRA1, GABRB1, GABRB2, GABRB3, GABRD, GABRE, GABRG1, GABRG2, GABRG3, GABRP, GABRPL, GABRQ) and SLC6A1 group (SLC6A1, SLC6A11, 100222137 [SLC6A1], 100225050 [SLC6A12], 100224093 [SLC6A13]) (relation type not given).
GABBR2 activates GNB5 group.
Glycine is linked to GLRA1/GLRB/GLRA3 and SLC6A5/SLC6A9 (relation type not given).
Cl- is linked to GLRA1/GLRB/GLRA3 (relation type not given).
4-Aminobutanoate is linked to SLC32A1/100223745 [SLC32A] (relation type not given).
ATP/ADP/UTP is linked to P2RY1 group (P2RY1, P2RY2, P2RY4, P2RY6, 115491155 [P2RY1], 115497917 [P2RY1]) (relation type not given).
P2RY1 group activates GNA11/GNAQ/116806898 [GNAQ].
Acetylcholine is linked to CHRM3/CHRM5, CHRM2/CHRM4 and CHRNA3 group (CHRNA3, CHRNA4, CHRNA8, CHRNA7, CHRNB2, CHRNB4, CHRNA6) (relation type not given).
CHRM2/CHRM4 activates GNB5 group.
CHRM3/CHRM5 activates GNA11/GNAQ/116806898 [GNAQ].
Glycine is linked to SLC32A1/100223745 [SLC32A] (relation type not given).
ADP/UDP-glucose is linked to P2RY13/P2RY12/P2RY14 (relation type not given).
P2RY13/P2RY12/P2RY14 activates GNB5 group.
ATP is linked to P2RX1 group (P2RX1, P2RX3, P2RX4, P2RX5, P2RX6) (relation type not given).
ATP is linked to ADORA3 (relation type not given).
ADORA3 activates GNAS.
Adenosine is linked to ADORA2A/ADORA2B (relation type not given).
ADORA2A/ADORA2B activates GNB5 group.
Sodium cation/Calcium cation is linked to P2RX1 group (relation type not given).
ACHE is linked to CHAT via Choline.
CHAT is linked to SLC18A3 via Acetylcholine.
Sodium cation/Calcium cation is linked to CHRNA3 group (relation type not given).
ATP is linked to SLC17A9 (relation type not given).
Dopamine is linked to DRD1, DRD5/D1DR/115498198 [DRD5] and DRD2/DRD3/DRD4 (relation type not given).
DRD1 activates GNAQ/116806898 [GNAQ].
DRD2/DRD3/DRD4 activates GNB5 group.
GNB5 group inhibits ADCY5.
DRD5/D1DR/115498198 [DRD5] activates GNAL/GNAS.
GNAL/GNAS activates ADCY5.
ADCY5 is linked to PRKACB via 3',5'-Cyclic AMP.
Dopamine is linked to SLC18A2 (relation type not given).
AGRP inhibits MC3R/MC4R.
MC3R/MC4R activates GNAS.
PDYN activates OGFR group (OGFR, OGFRL1, OPRD1, OPRK1, OPRL1, OPRM1).
OGFR group activates GNB5 group.
PENK activates OGFR group.
TAC1 activates TACR1.
TACR1 activates GNA11/GNAQ/116806898 [GNAQ].
Serotonin is linked to HTR2B/HTR2A/HTR2C, HTR4 group (HTR4, HTR6, HTR7, HTR7L), HTR1F group (HTR1F, HTR1E, HTR1D, HTR1A, HTR1B, HTR5A, HTR5B), 100229133 [HTR3]/105760997 [HTR3] and SLC6A4/100221782 [SLC6A4] (relation type not given).
HTR1F group activates GNB5 group.
HTR4 group activates GNAS.
HTR2B/HTR2A/HTR2C activates GNA11/GNAQ/116806898 [GNAQ].
TAC1 activates TACR2.
TACR2 activates GNA11/GNAQ/116806898 [GNAQ].
TACR3 activates GNA11/GNAQ/116806898 [GNAQ].
Sodium cation is linked to 100229133 [HTR3]/105760997 [HTR3] (relation type not given).
Serotonin is linked to SLC18A2 (relation type not given).

## Genes
CHAT (100231848): choline O-acetyltransferase [K00623; EC 2.3.1.6]
ACHE (115492695): acetylcholinesterase [K01049; EC 3.1.1.7]
PRKCA (100219195): protein kinase C alpha type isoform X1 [K02677; EC 2.7.11.13]
CHRM2 (100220676): muscarinic acetylcholine receptor M2 isoform X1 [K04130]
CHRM3 (100218380): muscarinic acetylcholine receptor M3 [K04131]
CHRM4 (100220023): muscarinic acetylcholine receptor M4 isoform X1 [K04132]
CHRM5 (100228639): muscarinic acetylcholine receptor M5 [K04133]
ADRA1A (100227070): alpha-1A adrenergic receptor [K04135]
ADRA1B (100218481): alpha-1B adrenergic receptor [K04136]
ADRA1D (100221468): alpha-1D adrenergic receptor [K04137]
ADRA2A (100231407): alpha-2A adrenergic receptor [K04138]
101232953: alpha-2Db adrenergic receptor [K04140]
ADRA2C (101233463): alpha-2C adrenergic receptor [K04140]
ADRB1 (100221823): beta-1 adrenergic receptor isoform X2 [K04141]
ADRB2 (100221385): beta-2 adrenergic receptor [K04142]
DRD1 (100229034): D(1A) dopamine receptor [K04144]
DRD2 (100191007): D(2) dopamine receptor isoform X1 [K04145]
DRD3 (100190794): D(3) dopamine receptor isoform X1 [K04146]
DRD4 (100228686): D(4) dopamine receptor [K04147]
HRH1 (100221055): histamine H1 receptor [K04149]
HRH2 (100229931): histamine H2 receptor isoform X1 [K04150]
115494816: histamine H2 receptor-like [K04150]
HRH3 (100218085): histamine H3 receptor [K04151]
100223101: histamine H3 receptor [K04151]
100223445: LOW QUALITY PROTEIN: histamine H3 receptor [K04151]
100226706: histamine H3 receptor-like [K04151]
HTR1F (100222300): 5-hydroxytryptamine receptor 1F [K04153]
HTR1E (100224438): 5-hydroxytryptamine receptor 1E [K04153]
HTR1D (100227617): 5-hydroxytryptamine receptor 1D [K04153]
HTR1A (100227736): 5-hydroxytryptamine receptor 1A isoform X1 [K04153]
HTR1B (751996): 5-hydroxytryptamine receptor 1B [K04153]
HTR2B (100228803): 5-hydroxytryptamine receptor 2B [K04157]
HTR2A (100231073): 5-hydroxytryptamine receptor 2A isoform X1 [K04157]
HTR2C (100231995): 5-hydroxytryptamine receptor 2C isoform X1 [K04157]
HTR4 (100230951): 5-hydroxytryptamine receptor 4 [K04160]
HTR5A (100220379): 5-hydroxytryptamine receptor 5A [K04161]
HTR5B (100225224): 5-hydroxytryptamine receptor 5B isoform X1 [K04161]
HTR6 (100222626): 5-hydroxytryptamine receptor 6 [K04162]
HTR7 (100230405): 5-hydroxytryptamine receptor 7 isoform X6 [K04163]
HTR7L (752003): 5-hydroxytryptamine receptor 7 [K04163]
MC3R (100225819): melanocortin receptor 3 [K04201]
MC4R (100218148): melanocortin receptor 4 [K04202]
OPRD1 (100219907): delta-type opioid receptor [K04213]
OPRK1 (100228822): kappa-type opioid receptor [K04214]
OPRM1 (100227667): mu-type opioid receptor isoform X1 [K04215]
OPRL1 (100219022): nociceptin receptor isoform X1 [K04216]
TACR1 (115498145): substance-P receptor [K04222]
TACR2 (100223588): substance-K receptor isoform X1 [K04223]
TACR3 (100220643): neuromedin-K receptor [K04224]
ADORA3 (100222054): adenosine receptor A3 [K04265]
ADORA2A (100221833): adenosine receptor A2a isoform X1 [K04266]
ADORA2B (100220469): adenosine receptor A2b isoform X1 [K04267]
P2RY2 (100225269): P2Y purinoceptor 2 [K04269]
P2RY1 (100221674): P2Y purinoceptor 1 [K04270]
115491155: P2Y purinoceptor 1-like [K04270]
115497917: P2Y purinoceptor 1 [K04270]
P2RY4 (100219807): P2Y purinoceptor 4 [K04271]
P2RY6 (100227174): P2Y purinoceptor 6 [K04272]
P2RY12 (101233112): P2Y purinoceptor 12 [K04298]
P2RY14 (115496339): P2Y purinoceptor 14 [K04299]
PRKACB (100226105): cAMP-dependent protein kinase catalytic subunit beta isoform X6 [K04345; EC 2.7.11.11]
GNG12 (100190560): guanine nucleotide-binding protein G(I)/G(S)/G(O) subunit gamma-12 [K04347]
GNAO1 (100226617): guanine nucleotide-binding protein G(o) subunit alpha isoform X2 [K04534]
GNB1 (100218759): guanine nucleotide-binding protein G(I)/G(S)/G(T) subunit beta-1 [K04536]
GNB4 (100223077): guanine nucleotide-binding protein subunit beta-4 [K04538]
GNB5 (100222562): guanine nucleotide-binding protein subunit beta-5 isoform X1 [K04539]
GNG3 (115492163): guanine nucleotide-binding protein G(I)/G(S)/G(O) subunit gamma-3 [K04540]
GNG4 (100229848): guanine nucleotide-binding protein G(I)/G(S)/G(O) subunit gamma-4 [K04541]
GNG5 (100219384): guanine nucleotide-binding protein G(I)/G(S)/G(O) subunit gamma-5 [K04542]
GNG7 (100221367): guanine nucleotide-binding protein G(I)/G(S)/G(O) subunit gamma-7 [K04543]
GNG10 (100222722): guanine nucleotide-binding protein G(I)/G(S)/G(O) subunit gamma-10 [K04545]
100226809: guanine nucleotide-binding protein G(I)/G(S)/G(O) subunit gamma-11 [K04546]
GNG13 (100190662): guanine nucleotide-binding protein G(I)/G(S)/G(O) subunit gamma-13 [K04547]
GNGT2 (115490741): guanine nucleotide-binding protein G(I)/G(S)/G(O) subunit gamma-T2 [K04549]
GRM1 (751999): metabotropic glutamate receptor 1 isoform X1 [K04603]
GRM5 (752008): metabotropic glutamate receptor 5 isoform X1 [K04604]
GRM2 (751955): metabotropic glutamate receptor 2 [K04605]
GRM3 (751962): metabotropic glutamate receptor 3 [K04606]
GRM4 (752006): metabotropic glutamate receptor 4 [K04607]
115492167: metabotropic glutamate receptor 6-like isoform X1 [K04608]
GRM7 (100220449): metabotropic glutamate receptor 7 isoform X1 [K04609]
GRM8 (751963): metabotropic glutamate receptor 8 isoform X1 [K04610]
GABBR2 (100222507): gamma-aminobutyric acid type B receptor subunit 2 isoform X1 [K04615]
GNAI1 (100219656): guanine nucleotide-binding protein G(i) subunit alpha-1 [K04630]
GNAI2 (100225910): guanine nucleotide-binding protein G(i) subunit alpha-2 [K04630]
GNAI3 (100232622): guanine nucleotide-binding protein G(i) subunit alpha [K04630]
GNAS (100232476): guanine nucleotide-binding protein G(s) subunit alpha isoform X1 [K04632]
GNAL (100219216): guanine nucleotide-binding protein G(olf) subunit alpha isoform X3 [K04633]
GNAQ (100230245): guanine nucleotide-binding protein G(q) subunit alpha [K04634]
116806898: guanine nucleotide-binding protein G(q) subunit alpha [K04634]
GNA11 (100219505): guanine nucleotide-binding protein subunit alpha-11 [K04635]
CHRNA3 (100219339): neuronal acetylcholine receptor subunit alpha-3 [K04805]
CHRNA4 (100228632): neuronal acetylcholine receptor subunit alpha-4 [K04806]
CHRNA6 (100225640): neuronal acetylcholine receptor subunit alpha-6 [K04808]
CHRNA8 (100221863): neuronal acetylcholine receptor subunit alpha-7-like [K04809]
CHRNA7 (100228395): neuronal acetylcholine receptor subunit alpha-7 [K04809]
CHRNB2 (100223092): neuronal acetylcholine receptor subunit beta-2 [K04813]
CHRNB4 (100231842): neuronal acetylcholine receptor subunit beta-4 [K04815]
100229133: LOW QUALITY PROTEIN: 5-hydroxytryptamine receptor 3A [K04819]
105760997: 5-hydroxytryptamine receptor 3A-like [K04819]
100222137: sodium- and chloride-dependent GABA transporter 1-like [K05034]
SLC6A1 (100225982): sodium- and chloride-dependent GABA transporter 1 [K05034]
SLC6A2 (100231425): sodium-dependent noradrenaline transporter [K05035]
100221782: sodium-dependent serotonin transporter [K05037]
SLC6A4 (100229068): sodium-dependent serotonin transporter [K05037]
SLC6A5 (100227391): sodium- and chloride-dependent glycine transporter 2 [K05038]
SLC6A9 (100231870): sodium- and chloride-dependent glycine transporter 1 isoform X1 [K05038]
SLC6A11 (100228835): sodium- and chloride-dependent GABA transporter 3 isoform X1 [K05044]
100225050: sodium- and chloride-dependent betaine transporter [K05045]
100224093: sodium- and chloride-dependent GABA transporter 2 isoform X1 [K05046]
GABRA3 (100218477): gamma-aminobutyric acid receptor subunit alpha-3 isoform X1 [K05175]
GABRA6 (100224835): gamma-aminobutyric acid receptor subunit alpha-6 [K05175]
GABRA5 (100232397): gamma-aminobutyric acid receptor subunit alpha-5 isoform X1 [K05175]
GABRA2 (100232756): gamma-aminobutyric acid receptor subunit alpha-2 isoform X1 [K05175]
GABRA4 (100232833): gamma-aminobutyric acid receptor subunit alpha-4 isoform X1 [K05175]
GABRA1 (751992): gamma-aminobutyric acid receptor subunit alpha-1 [K05175]
GABRB1 (100220274): gamma-aminobutyric acid receptor subunit beta-1 isoform X1 [K05181]
GABRB2 (100227722): gamma-aminobutyric acid receptor subunit beta-2 isoform X1 [K05181]
GABRB3 (100230475): gamma-aminobutyric acid receptor subunit beta-3 [K05181]
GABRD (100221609): gamma-aminobutyric acid receptor subunit delta isoform X1 [K05184]
GABRE (100144431): gamma-aminobutyric acid receptor subunit gamma-4 [K05185]
GABRG1 (100227056): gamma-aminobutyric acid receptor subunit gamma-1 isoform X1 [K05186]
GABRG2 (100228742): gamma-aminobutyric acid receptor subunit gamma-2 isoform X1 [K05186]
GABRG3 (100229448): gamma-aminobutyric acid receptor subunit gamma-3 isoform X2 [K05186]
GABRP (100221547): gamma-aminobutyric acid receptor subunit pi isoform X1 [K05189]
GABRPL (100230461): gamma-aminobutyric acid receptor subunit pi [K05189]
GABRR3 (100219441): gamma-aminobutyric acid receptor subunit rho-3 isoform X1 [K05190]
GABRR1 (100225338): gamma-aminobutyric acid receptor subunit rho-1 [K05190]
GABRR2 (100230156): gamma-aminobutyric acid receptor subunit rho-2 [K05190]
GABRQ (100221324): gamma-aminobutyric acid receptor subunit beta-4 [K05192]
GLRA1 (115490550): glycine receptor subunit alpha-1 isoform X1 [K05193]
GLRA3 (100232728): glycine receptor subunit alpha-3 isoform X1 [K05195]
GLRB (100230230): glycine receptor subunit beta [K05196]
GRIA1 (751952): glutamate receptor 1 isoform X1 [K05197]
GRIA2 (751775): glutamate receptor 2 isoform 1 precursor [K05198]
GRIA3 (751953): glutamate receptor 3 isoform X2 [K05199]
GRIA4 (751954): glutamate receptor 4 isoform X8 [K05200]
GRIK1 (751958): glutamate receptor ionotropic, kainate 1 isoform X1 [K05201]
GRIK2 (100231135): glutamate receptor ionotropic, kainate 2 isoform X2 [K05202]
GRIK3 (100232439): glutamate receptor ionotropic, kainate 3 [K05203]
GRIK4 (100219605): glutamate receptor ionotropic, kainate 4 [K05204]
GRIN1 (751779): glutamate receptor ionotropic, NMDA 1 precursor [K05208]
GRIN2A (778440): glutamate receptor ionotropic, NMDA 2A isoform X1 [K05209]
GRIN2B (751956): glutamate receptor ionotropic, NMDA 2B [K05210]
GRIN2C (778441): glutamate receptor ionotropic, NMDA 2C [K05211]
GRIN2D (115491543): glutamate receptor ionotropic, NMDA 2D isoform X1 [K05212]
GRIN3A (751957): glutamate receptor ionotropic, NMDA 3A [K05213]
GRIN3B (100219504): glutamate receptor ionotropic, NMDA 3B [K05214]
P2RX1 (100219427): P2X purinoceptor 1 [K05215]
P2RX3 (101233816): P2X purinoceptor 3 [K05217]
P2RX4 (100232437): P2X purinoceptor 4 isoform X4 [K05218]
P2RX5 (100226199): P2X purinoceptor 5 isoform X1 [K05219]
P2RX6 (100217680): P2X purinoceptor 6 [K05221]
AGRP (100219863): agouti related protein [K05231]
TAC1 (100227778): protachykinin-1 isoform X1 [K05239]
SLC1A1 (100221546): excitatory amino acid transporter 3 [K05612]
SLC1A2 (100218134): excitatory amino acid transporter 2 isoform X3 [K05613]
SLC1A3 (100229066): excitatory amino acid transporter 1 [K05614]
SLC1A6 (100224299): excitatory amino acid transporter 4-like isoform X3 [K05617]
SLC1A7 (100225125): excitatory amino acid transporter 5 isoform X2 [K05618]
100231934: excitatory amino acid transporter 5-like [K05618]
DRD5 (100219893): D(1B) dopamine receptor [K05840]
D1DR (100227653): D(1)-like dopamine receptor [K05840]
115498198: D(1) dopamine receptor-like [K05840]
PLCB1 (100219122): 1-phosphatidylinositol 4,5-bisphosphate phosphodiesterase beta-1 isoform X1 [K05858; EC 3.1.4.11]
PLCB4 (100221959): 1-phosphatidylinositol 4,5-bisphosphate phosphodiesterase beta-4 isoform X1 [K05858; EC 3.1.4.11]
PLCB2 (100229635): 1-phosphatidylinositol 4,5-bisphosphate phosphodiesterase beta-2 isoform X1 [K05858; EC 3.1.4.11]
GNB3 (100228760): guanine nucleotide-binding protein G(I)/G(S)/G(T) subunit beta-3 [K07825]
ADCY1 (100226080): adenylate cyclase 1 [K08041; EC 4.6.1.1]
ADCY2 (100223820): adenylate cyclase 2 [K08042; EC 4.6.1.1]
ADCY5 (100220777): adenylate cyclase 5 [K08045; EC 4.6.1.1]
ADCY6 (100223723): adenylate cyclase 6 [K08046; EC 4.6.1.1]
ADCY7 (100225700): adenylate cyclase 7 [K08047; EC 4.6.1.1]
ADCY8 (100230277): adenylate cyclase 8 [K08048; EC 4.6.1.1]
ADCY9 (100231171): adenylate cyclase 9 [K08049; EC 4.6.1.1]
SLC18A2 (100228266): synaptic vesicular amine transporter [K08155]
P2RY13 (115496338): P2Y purinoceptor 13 isoform X1 [K08388]
SLC17A8 (100217699): vesicular glutamate transporter 3 [K12302]
SLC17A7 (100220715): vesicular glutamate transporter 1 isoform X1 [K12302]
SLC17A6 (101233392): vesicular glutamate transporter 2 [K12302]
SLC17A9 (100220007): solute carrier family 17 member 9 [K12303]
100223483: high affinity choline transporter 1 [K14387]
SLC5A7 (100231458): high affinity choline transporter 1 [K14387]
SLC18A3 (100226071): vesicular acetylcholine transporter [K14636]
100223745: vesicular inhibitory amino acid transporter-like [K15015]
SLC32A1 (100223958): vesicular inhibitory amino acid transporter [K15015]
PDYN (115497874): proenkephalin-B [K15840]
PENK (100190068): proenkephalin-A precursor [K18832]
PRKCB (100227442): classical protein kinase C beta type [K19662; EC 2.7.11.13]
OGFR (100218157): opioid growth factor receptor isoform X1 [K27951]
OGFRL1 (100229798): opioid growth factor receptor-like protein 1 isoform X1 [K27951]

The pathway described above: Neuroactive ligand signaling - Taeniopygia guttata (zebra finch)
KEGG pathway tgu04082
Class: Environmental Information Processing > Signaling molecules and interaction
